Organism: Beta vulgaris subsp. vulgaris
Source: MapMan bin assignment (MapMan store resource 534)

Subunit NRP-ABCDE6 (1):
bv1_020200_esno

Subunit NRP-ABCDE8 (1):
bv4_071190_daud

Subunit NRP-ABCDE10 (1):
bv7_178930_gaco

Subunit NRP-ABCDE12 (1):
bv5_109730_neso

MapMan bin: RNA biosynthesis > DNA-dependent RNA polymerase complexes > RNA polymerase I/II/III/IV/V shared components
Identifier: 15.1.6
Parent bin: RNA biosynthesis > DNA-dependent RNA polymerase complexes
Child terms with annotated genes: RNA biosynthesis > DNA-dependent RNA polymerase complexes > RNA polymerase I/II/III/IV/V shared components > subunit NRP-ABCDE6 (1); RNA biosynthesis > DNA-dependent RNA polymerase complexes > RNA polymerase I/II/III/IV/V shared components > subunit NRP-ABCDE8 (1); RNA biosynthesis > DNA-dependent RNA polymerase complexes > RNA polymerase I/II/III/IV/V shared components > subunit NRP-ABCDE10 (1); RNA biosynthesis > DNA-dependent RNA polymerase complexes > RNA polymerase I/II/III/IV/V shared components > subunit NRP-ABCDE12 (1)
